EMBL GEMs Desulfitobacterium dehalogenans ATCC 51507: Membrane Lipid Metabolism
Organism: Desulfitobacterium dehalogenans ATCC 51507
50 reactions and 20 genes.
The model file names no subsystems; reactions are grouped by the subsystem or pathway that their identifiers have in BiGG, VMH, KEGG or MetaCyc, so a group may be only a fragment of its pathway.

1. Acyl-CoA dehydrogenase (butanoyl-CoA), EC 1.3.99.3
   Butanoyl-CoA + FAD <-> Crotonoyl-CoA + FADH2  (cytosol)
   Genes: WP_014793653.1 or WP_014794675.1 or WP_014795350.1

2. 3-hydroxyacyl-CoA dehydratase (3-hydroxybutanoyl-CoA), EC 4.2.1.55
   (S)-3-Hydroxybutanoyl-CoA <-> Crotonoyl-CoA + H2O  (cytosol)
   Genes: WP_014793651.1 or WP_014794137.1 or WP_014795635.1

3. Acyl-CoA dehydrogenase (hexanoyl-CoA), EC 1.3.99.3
   FAD + Hexanoyl-CoA (n-C6:0CoA) <-> FADH2 + Trans-Hex-2-enoyl-CoA  (cytosol)
   Genes: WP_014793653.1 or WP_014794675.1 or WP_014795350.1

4. 3-hydroxyacyl-CoA dehydratase (3-hydroxyhexanoyl-CoA), EC 4.2.1.74
   (S)-3-Hydroxyhexanoyl-CoA <-> H2O + Trans-Hex-2-enoyl-CoA  (cytosol)
   Genes: WP_014793651.1 or WP_014794137.1 or WP_014795635.1

5. Acyl-CoA dehydrogenase (octanoyl-CoA), EC 1.3.99.3
   FAD + Octanoyl-CoA (n-C8:0CoA) <-> FADH2 + Trans-Oct-2-enoyl-CoA  (cytosol)
   Genes: WP_014793653.1 or WP_014795350.1

6. 3-hydroxyacyl-CoA dehydratase (3-hydroxyoctanoyl-CoA), EC 4.2.1.74
   (S)-3-Hydroxyoctanoyl-CoA <-> H2O + Trans-Oct-2-enoyl-CoA  (cytosol)
   Genes: WP_014793651.1 or WP_014794137.1 or WP_014795635.1

7. Acyl-CoA dehydrogenase (dodecanoyl-CoA), EC 1.3.99.3
   Dodecanoyl-CoA (n-C12:0CoA) + FAD -> Trans-Dodec-2-enoyl-CoA + FADH2  (cytosol)
   Genes: WP_014793653.1 or WP_014795350.1

8. 3-hydroxyacyl-CoA dehydratase (3-hydroxydodecanoyl-CoA), EC 4.2.1.74
   (S)-3-Hydroxydodecanoyl-CoA <-> Trans-Dodec-2-enoyl-CoA + H2O  (cytosol)
   Genes: WP_014793651.1 or WP_014794137.1 or WP_014795635.1

9. Acyl-CoA dehydrogenase (tetradecanoyl-CoA), EC 1.3.99.3
   FAD + Tetradecanoyl-CoA (n-C14:0CoA) <-> FADH2 + Trans-Tetradec-2-enoyl-CoA  (cytosol)
   Genes: WP_014793653.1 or WP_014795350.1

10. 3-cis-2-trans-enoyl-CoA isomerase, EC 5.3.3.8
   Tetradecenoyl-CoA (n-C14:1CoA) <-> Trans-Tetradec-2-enoyl-CoA  (cytosol)
   Genes: WP_014793378.1 or WP_014793651.1 or WP_014794137.1 or WP_014795635.1

11. 3-hydroxyacyl-CoA dehydratase (3-hydroxytetradecanoyl-CoA), EC 4.2.1.74
   (S)-3-Hydroxytetradecanoyl-CoA <-> H2O + Trans-Tetradec-2-enoyl-CoA  (cytosol)
   Genes: WP_014793651.1 or WP_014794137.1 or WP_014795635.1

12. Acyl-CoA dehydrogenase (octadecanoyl-CoA)
   FAD + Stearoyl-CoA (n-C18:0CoA) <-> FADH2 + Trans-Octadec-2-enoyl-CoA  (cytosol)
   Genes: WP_014793653.1 or WP_014795350.1

13. 3-cis-2-trans-enoyl-CoA isomerase, EC 5.3.3.8
   Octadecenoyl-CoA (n-C18:1CoA) <-> Trans-Octadec-2-enoyl-CoA  (cytosol)
   Genes: WP_014793378.1 or WP_014793651.1 or WP_014794137.1 or WP_014795635.1

14. 3-hydroxyacyl-CoA dehydratase (3-hydroxyoctadecanoyl-CoA), EC 4.2.1.134
   (S)-3-Hydroxyoctadecanoyl-CoA <-> H2O + Trans-Octadec-2-enoyl-CoA  (cytosol)
   Genes: WP_014793651.1 or WP_014794137.1 or WP_014795635.1

15. 3-cis-2-trans-enoyl-CoA isomerase, EC 5.3.3.8
   Hexadecenoyl-CoA (n-C16:1CoA) <-> Trans-Hexadec-2-enoyl-CoA  (cytosol)
   Genes: WP_014793378.1 or WP_014793651.1 or WP_014794137.1 or WP_014795635.1

16. Acyl-CoA dehydrogenase (hexadecanoyl-CoA), EC 1.3.99.3
   FAD + Palmitoyl-CoA (n-C16:0CoA) <-> FADH2 + Trans-Hexadec-2-enoyl-CoA  (cytosol)
   Genes: WP_014793653.1 or WP_014795350.1

17. 3-hydroxyacyl-CoA dehydratase (3-hydroxyhexadecanoyl-CoA), EC 4.2.1.74
   (S)-3-Hydroxyhexadecanoyl-CoA <-> H2O + Trans-Hexadec-2-enoyl-CoA  (cytosol)
   Genes: WP_014793651.1 or WP_014794137.1 or WP_014795635.1

18. Acetyl-CoA C-acetyltransferase, EC 2.3.1.9
   2 Acetyl-CoA <-> Acetoacetyl-CoA + CoA  (cytosol)
   Genes: WP_014792476.1 or WP_014792480.1 or WP_014794761.1 or WP_014795351.1

19. 3-hydroxyacyl-CoA dehydrogenase (acetoacetyl-CoA), EC 1.1.1.35
   Acetoacetyl-CoA + H+ + NADH <-> (S)-3-Hydroxybutanoyl-CoA + NAD+  (cytosol)
   Genes: WP_014793654.1

20. 3-hydroxyacyl-CoA dehydrogenase (acetoacetyl-CoA), EC 1.1.1.35
   (S)-3-Hydroxybutanoyl-CoA + NAD+ -> Acetoacetyl-CoA + H+ + NADH  (cytosol)
   Genes: WP_014793378.1

21. Acetyl-CoA C-acyltransferase (butanoyl-CoA) (r), EC 2.3.1.9
   Acetyl-CoA + Butanoyl-CoA <-> 3-Oxohexanoyl-CoA + CoA  (cytosol)
   Genes: WP_014792476.1 or WP_014792480.1 or WP_014794761.1 or WP_014795629.1

22. 3-hydroxyacyl-CoA dehydrogenase (3-oxohexanoyl-CoA), EC 1.1.1.35
   3-Oxohexanoyl-CoA + H+ + NADH <-> (S)-3-Hydroxyhexanoyl-CoA + NAD+  (cytosol)
   Genes: WP_014793654.1 or WP_014795630.1

23. 3-hydroxyacyl-CoA dehydrogenase (3-oxohexanoyl-CoA), EC 1.1.1.35
   (S)-3-Hydroxyhexanoyl-CoA + NAD+ -> 3-Oxohexanoyl-CoA + H+ + NADH  (cytosol)
   Genes: WP_014793378.1

24. Acetyl-CoA C-acyltransferase (hexanoyl-CoA) (r), EC 2.3.1.9
   Acetyl-CoA + Hexanoyl-CoA (n-C6:0CoA) <-> 3-Oxooctanoyl-CoA + CoA  (cytosol)
   Genes: WP_014792476.1 or WP_014794761.1 or WP_014795629.1

25. 3-hydroxyacyl-CoA dehydrogenase (3-oxooctanoyl-CoA), EC 1.1.1.35
   3-Oxooctanoyl-CoA + H+ + NADH <-> (S)-3-Hydroxyoctanoyl-CoA + NAD+  (cytosol)
   Genes: WP_014793654.1 or WP_014795630.1

26. 3-hydroxyacyl-CoA dehydrogenase (3-oxooctanoyl-CoA), EC 1.1.1.35
   (S)-3-Hydroxyoctanoyl-CoA + NAD+ -> 3-Oxooctanoyl-CoA + H+ + NADH  (cytosol)
   Genes: WP_014793378.1

27. Acetyl-CoA C-acyltransferase (octanoyl-CoA) (r), EC 2.3.1.9
   Acetyl-CoA + Octanoyl-CoA (n-C8:0CoA) <-> 3-Oxodecanoyl-CoA + CoA  (cytosol)
   Genes: WP_014792476.1 or WP_014794761.1 or WP_014795629.1

28. 3-hydroxyacyl-CoA dehydrogenase (3-oxodecanoyl-CoA), EC 1.1.1.35
   3-Oxodecanoyl-CoA + H+ + NADH <-> (S)-3-Hydroxydecanoyl-CoA + NAD+  (cytosol)
   Genes: WP_014793654.1 or WP_014795630.1

29. 3-hydroxyacyl-CoA dehydratase (3-hydroxydecanoyl-CoA), EC 4.2.1.74
   (S)-3-Hydroxydecanoyl-CoA <-> Trans-Dec-2-enoyl-CoA + H2O  (cytosol)
   Genes: WP_014793651.1 or WP_014794137.1 or WP_014795635.1

30. Acyl-CoA dehydrogenase (decanoyl-CoA), EC 1.3.99.3
   Decanoyl-CoA (n-C10:0CoA) + FAD <-> Trans-Dec-2-enoyl-CoA + FADH2  (cytosol)
   Genes: WP_014793653.1 or WP_014795350.1

31. 3-hydroxyacyl-CoA dehydrogenase (3-oxodecanoyl-CoA), EC 1.1.1.35
   (S)-3-Hydroxydecanoyl-CoA + NAD+ -> 3-Oxodecanoyl-CoA + H+ + NADH  (cytosol)
   Genes: WP_014793378.1

32. Acetyl-CoA C-acyltransferase (decanoyl-CoA) (r), EC 2.3.1.9
   3-Oxododecanoyl-CoA + CoA -> Acetyl-CoA + Decanoyl-CoA (n-C10:0CoA)  (cytosol)
   Genes: WP_014792476.1 or WP_014794761.1

33. Acetyl-CoA C-acyltransferase (dodecanoyl-CoA) (r), EC 2.3.1.9
   Acetyl-CoA + Dodecanoyl-CoA (n-C12:0CoA) <-> 3-Oxotetradecanoyl-CoA + CoA  (cytosol)
   Genes: WP_014792476.1 or WP_014794761.1

34. 3-hydroxyacyl-CoA dehydrogenase (3-oxotetradecanoyl-CoA), EC 1.1.1.35
   3-Oxotetradecanoyl-CoA + H+ + NADH <-> (S)-3-Hydroxytetradecanoyl-CoA + NAD+  (cytosol)
   Genes: WP_014793654.1 or WP_014795630.1

35. 3-hydroxyacyl-CoA dehydrogenase (3-oxotetradecanoyl-CoA), EC 1.1.1.35
   (S)-3-Hydroxytetradecanoyl-CoA + NAD+ -> 3-Oxotetradecanoyl-CoA + H+ + NADH  (cytosol)
   Genes: WP_014793378.1

36. Acetyl-CoA C-acyltransferase (tetradecanoyl-CoA) (r), EC 2.3.1.9
   Acetyl-CoA + Tetradecanoyl-CoA (n-C14:0CoA) <-> 3-Oxohexadecanoyl-CoA + CoA  (cytosol)
   Genes: WP_014792476.1 or WP_014794761.1 or WP_014795629.1

37. 3-hydroxyacyl-CoA dehydrogenase (3-oxohexadecanoyl-CoA), EC 1.1.1.35
   3-Oxohexadecanoyl-CoA + H+ + NADH <-> (S)-3-Hydroxyhexadecanoyl-CoA + NAD+  (cytosol)
   Genes: WP_014793654.1 or WP_014795630.1

38. 3-hydroxyacyl-CoA dehydrogenase (3-oxohexadecanoyl-CoA), EC 1.1.1.35
   (S)-3-Hydroxyhexadecanoyl-CoA + NAD+ -> 3-Oxohexadecanoyl-CoA + H+ + NADH  (cytosol)
   Genes: WP_014793378.1

39. Acetyl-CoA acyltransferase (hexadecanoyl-CoA), (r)
   3-Oxooctadecanoyl-CoA + CoA <-> Acetyl-CoA + Palmitoyl-CoA (n-C16:0CoA)  (cytosol)
   Genes: WP_014792476.1 or WP_014794761.1

40. Acetyl-CoA carboxylase, EC 6.4.1.2
   Acetyl-CoA + ATP + Bicarbonate -> ADP + H+ + Malonyl-CoA + Phosphate  (cytosol)

41. Malonyl-CoA-ACP transacylase, EC 2.3.1.86
   Acyl carrier protein + Malonyl-CoA <-> CoA + Malonyl-[acyl-carrier protein]  (cytosol)
   Genes: WP_014795047.1 or (WP_014795045.1 and WP_014795047.1)

42. Beta-ketoacyl-ACP synthase, EC 2.3.1.86
   Acetyl-ACP + H+ + Malonyl-[acyl-carrier protein] -> Acyl carrier protein + Acetoacetyl-ACP + CO2  (cytosol)
   Genes: WP_014795043.1 or WP_014795049.1 or (WP_014795043.1 and WP_014795049.1)

43. Acetyl-CoA ACP transacylase, EC 2.3.1.86
   Acyl carrier protein + Acetyl-CoA <-> Acetyl-ACP + CoA  (cytosol)
   Genes: WP_014795043.1 or WP_014795049.1

44. Beta-ketoacyl-ACP synthase (2), EC 2.3.1.180
   Acetyl-CoA + H+ + Malonyl-[acyl-carrier protein] -> Acetoacetyl-ACP + CO2 + CoA  (cytosol)
   Genes: WP_014795043.1 or WP_014795049.1 or (WP_014795043.1 and WP_014795049.1)

45. 3-hydroxy-myristoyl-ACP synthesis
   Dodecanoyl-ACP (n-C12:0ACP) + 2 H+ + Malonyl-[acyl-carrier protein] + NADPH -> (R)-3-Hydroxytetradecanoyl-[acyl-carrier protein] + Acyl carrier protein + CO2 + NADP+  (cytosol)
   Genes: (WP_014793928.1 and WP_014795043.1 and WP_014795049.1) or (WP_014795043.1 and WP_014795046.1 and WP_014795049.1)

46. Malonyl-ACP decarboxylase, EC 4.1.1.87
   H+ + Malonyl-[acyl-carrier protein] -> Acetyl-ACP + CO2  (cytosol)
   Genes: WP_014795043.1 or WP_014795049.1

47. 3-hydroxyacyl-CoA dehydrogenase (3-oxododecanoyl-CoA), EC 1.1.1.35
   3-Oxododecanoyl-CoA + H+ + NADH <-> (S)-3-Hydroxydodecanoyl-CoA + NAD+  (cytosol)
   Genes: WP_014793654.1 or WP_014795630.1

48. 3-hydroxyacyl-CoA dehydrogenase (3-oxododecanoyl-CoA), EC 1.1.1.35
   (S)-3-Hydroxydodecanoyl-CoA + NAD+ -> 3-Oxododecanoyl-CoA + H+ + NADH  (cytosol)
   Genes: WP_014793378.1

49. 3-hydroxyacyl-CoA dehydrogenase (3-oxooctadecanoyl-CoA), peroxisomal, EC 1.1.1.35
   3-Oxooctadecanoyl-CoA + H+ + NADH <-> (S)-3-Hydroxyoctadecanoyl-CoA + NAD+  (cytosol)
   Genes: WP_014793654.1

50. 3-hydroxyacyl-CoA dehydrogenase (3-oxooctadecanoyl-CoA), EC 1.1.1.35
   (S)-3-Hydroxyoctadecanoyl-CoA + NAD+ -> 3-Oxooctadecanoyl-CoA + H+ + NADH  (cytosol)
   Genes: WP_014793378.1